Valine, leucine and isoleucine degradation in Syntrophobacter fumaroxidans MPOB
Subsystem of EMBL GEMs Syntrophobacter fumaroxidans MPOB, a genome-scale metabolic model of Syntrophobacter fumaroxidans MPOB. It holds 6 reactions and 6 genes.
The model file names no subsystems; reactions are grouped by the subsystem or pathway that their identifiers have in BiGG, VMH, KEGG or MetaCyc, so a group may be only a fragment of its pathway.

- H2O + Trans-2-Methylbut-2-enoyl-CoA <=> (S)-3-Hydroxy-2-methylbutyryl-CoA in the cytosol. 2 Methylprop 2 enoyl CoA  2 Methylbut 2 enoyl CoA (EC 4.2.1.17), encoded by WP_011700379.1.
- NAD+ + (S)-3-Hydroxy-2-methylbutyryl-CoA <=> H+ + NADH + 2-Methyl-3-acetoacetyl-CoA in the cytosol. 3 hydroxyacyl CoA dehydrogenase  2 Methylacetoacetyl CoA (EC 1.1.1.35), no gene assigned.
- CoA + 2-Methyl-3-acetoacetyl-CoA => Acetyl-CoA + Propanoyl-CoA in the cytosol. 2-Methylacetyl-CoA thiolase (EC 2.3.1.9), encoded by WP_011700377.1.
- 4-Methyl-2-oxopentanoate + CoA + NAD+ => CO2 + NADH + Isovaleryl-CoA in the cytosol. 2-oxoisovalerate dehydrogenase (acylating; 4-methyl-2-oxopentaoate) (EC 1.2.1.25), encoded by WP_011699491.1 and WP_011699492.1 and WP_011699493.1 and WP_011700344.1.
- 3-Methyl-2-oxobutanoate + CoA + NAD+ => CO2 + NADH + Isobutyryl-CoA in the cytosol. 2-oxoisovalerate dehydrogenase (acylating; 3-methyl-2-oxobutanoate) (EC 1.2.1.25), encoded by WP_011699491.1 and WP_011699492.1 and WP_011699493.1 and WP_011700344.1.
- (S)-3-Methyl-2-oxopentanoate + CoA + NAD+ => CO2 + NADH + 2-Methylbutanoyl-CoA in the cytosol. 2-oxoisovalerate dehydrogenase (acylating; 3-methyl-2-oxopentanoate) (EC 1.2.1.25), encoded by WP_011699491.1 and WP_011699492.1 and WP_011699493.1 and WP_011700344.1.

Genes: WP_011700379.1, WP_011700377.1, WP_011699491.1, WP_011699492.1, WP_011699493.1, WP_011700344.1